Organism: Shewanella maritima. Proteins placed by automatic annotation (unreviewed entries).

Member: ribonucleoside-diphosphate reductase (EC 1.17.4.1). Genes: EXU30_00460 (A0A411PCQ5)
  a 2'-deoxyribonucleoside 5'-diphosphate + [thioredoxin]-disulfide + H2O = a ribonucleoside 5'-diphosphate + [thioredoxin]-dithiol [RHEA:23252]
Other members. Genes: EXU30_00465 (A0A411PD85)

Pathway: DNA replication (genetic information processing) in Shewanella maritima.
